Protoporphyrin-IX biosynthesis in Daphnia dolichocephala

Class: Porphyrin-containing compound metabolism. Proteins placed by automatic annotation (unreviewed entries).

Other members. Genes: EOG090X04L5 (A0A4Y7M5L6)
